Organism: Olea europaea var. sylvestris
Source: Oeuropaea_sylvestrisCyc enzyme list, placed on PMN pathways by enzyme name (computationally predicted pathway/genome database)

Steps:
1. spermine + dioxygen + H2O => spermidine + 3-aminopropanal + hydrogen peroxide (EC 1.5.3.17, 1.5.3.16)
   enzyme: spermine oxidase, encoded by Oeu018193.1, Oeu037817.1, Oeu046249.2, Oeu019358.1, Oeu056843.1, Oeu042656.1, Oeu049486.1, Oeu045626.1, Oeu013842.1, Oeu022920.1, Oeu045625.1, Oeu012371.1, Oeu006970.1, Oeu006762.1, Oeu006555.1
2. spermidine + dioxygen + H2O => putrescine + 3-aminopropanal + hydrogen peroxide (EC 1.5.3.17)
   enzyme: spermidine oxidase, encoded by Oeu018193.1, Oeu037817.1, Oeu046249.2, Oeu019358.1, Oeu056843.1, Oeu042656.1, Oeu049486.1, Oeu045626.1, Oeu013842.1, Oeu022920.1, Oeu045625.1, Oeu012371.1, Oeu006970.1, Oeu006762.1, Oeu006555.1

Genes (15): Oeu018193.1, Oeu037817.1, Oeu046249.2, Oeu019358.1, Oeu056843.1, Oeu042656.1, Oeu049486.1, Oeu045626.1, Oeu013842.1, Oeu022920.1, Oeu045625.1, Oeu012371.1, Oeu006970.1, Oeu006762.1, Oeu006555.1

Pathway name: spermine and spermidine degradation III

Identifier: PWY-6441
Synonyms: polyamine degradation III
Pathway class: Spermine and Spermidine Degradation
Evidence in the reference record: computational

Summary (from the reference record of this pathway):
General Background Polyamines are widespread in both prokaryotes and eukaryotes, with spermine, spermidine, and putrescine being the most abundant ones. Polyamines play important roles in cell growth and differentiation, in responses to abiotic stress such as potassium deficiency, osmotic shock, drought and salt stress, and in plant-pathogen interactions. In plants, polyamines can be degraded via two routes, the so-called terminal catabolic pathway and the back-conversion pathway. In both cases, H2O2 was produced as a by-product. In the terminal catabolic pathway, plant apoplastic polyamine oxidases (PAOs) oxidize spermine and spermidine to 1,3-diaminopropane, H2O2 and the corresponding aminoaldehydes. These compounds cannot be converted directly to other polyamines. Therefore, this route is referred to as the terminal catabolic pathway [PMID 16406305]. In the back-conversion pathway, polyamines are interconverted. The peroxisome-localized PAOs oxidize spermine to spermidine, and consequently oxidize spermidine to putrescine [PMID 18583528]. Putrescine can be further degraded by putrescine oxidase (see putrescine degradation IV). About This Pathway In the back-conversion pathway, unlike in mammals where acetyl-derivatives of spermine and spemidine are the best substrates of PAOs, the plant PAOs characterized so far act much better on spermine and/or spermidine than their acetyl-derivatives [PMID 18583528, 18703589, 16778015].
